Organism: Glycine max
Source: MapMan bin assignment (PLAZA 5.0)

Rhamnosyltransferase (12):
LOC100793244, LOC100782071, LOC100814267, LOC100788099, LOC100778199, LOC100775903, LOC100795625, LOC100778901, LOC100818652, LOC100780054, LOC100818153, LOC100776860

1,5-alpha-arabinosyltransferase (2):
LOC100783737, LOC100794632

Beta-1,4-galactosyltransferase (4):
LOC100787815 LOC100795606 LOC100795928 LOC100816013

MapMan bin: Cell wall organisation > pectin > rhamnogalacturonan I > biosynthesis
Identifier: 21.3.2.1
Parent bin: Cell wall organisation > pectin > rhamnogalacturonan I
Child terms with annotated genes: Cell wall organisation > pectin > rhamnogalacturonan I > biosynthesis > rhamnosyltransferase (12); Cell wall organisation > pectin > rhamnogalacturonan I > biosynthesis > 1,5-alpha-arabinosyltransferase (2); Cell wall organisation > pectin > rhamnogalacturonan I > biosynthesis > beta-1,4-galactosyltransferase (4)
